A KEGG organism pathway
Organism: Gasterosteus aculeatus (three-spined stickleback) (Eukaryotes > Animals > Fishes > other Teleostei)
Projected from a reference pathway through KEGG orthologs, so not all of it need apply to this organism.

Reactions
* Succinate + Quinone => Fumarate + Hydroquinone. Quinone + Succinate <=> Hydroquinone + Fumarate (R02164, EC 1.3.5.1). Catalysed by succinate dehydrogenase (ubiquinone) flavoprotein subunit: sdha (120810253); succinate dehydrogenase (ubiquinone) iron-sulfur subunit: 120828663, sdhb (120834749); succinate dehydrogenase (ubiquinone) cytochrome b560 subunit: sdhc (120815790).
* Ubiquinone + NADH + H+ => Ubiquinol + NAD+. Ubiquinone + NADH + H+ + 4 H+ <=> Ubiquinol + NAD+ + 4 H+ (R11945, EC 7.1.1.2). Catalysed by NADH-ubiquinone oxidoreductase chain 4: 120813664; NADH dehydrogenase (ubiquinone) Fe-S protein 1: 120818886, 120834014; NADH dehydrogenase (ubiquinone) Fe-S protein 2: ndufs2 (120821982); NADH dehydrogenase (ubiquinone) Fe-S protein 3: ndufs3 (120810102); NADH dehydrogenase (ubiquinone) Fe-S protein 7: ndufs7 (120824494); NADH dehydrogenase (ubiquinone) Fe-S protein 8: ndufs8b (120817456), ndufs8a (120825484); NADH dehydrogenase (ubiquinone) flavoprotein 1: ndufv1 (120826851); NADH dehydrogenase (ubiquinone) flavoprotein 2: ndufv2 (120815663).
* Ubiquinone + Succinate <=> Ubiquinol + Fumarate (R13223, EC 1.3.5.1). Catalysed by succinate dehydrogenase (ubiquinone) flavoprotein subunit: sdha; succinate dehydrogenase (ubiquinone) iron-sulfur subunit: 120828663, sdhb.

Other genes on the map
* 120808736: cytochrome b-c1 complex subunit Rieske, mitochondrial-like [K00411; EC 7.1.1.8]
* 120810160: cytochrome b-c1 complex subunit Rieske, mitochondrial [K00411; EC 7.1.1.8]
* 120812875: LOW QUALITY PROTEIN: cytochrome b-c1 complex subunit Rieske, mitochondrial-like [K00411; EC 7.1.1.8]
* 120834664: ubiquinol-cytochrome c reductase cytochrome c1 subunit [K00413]
* 120835449: ubiquinol-cytochrome c reductase core subunit 1 [K00414]
* 120826255: ubiquinol-cytochrome c reductase subunit 7 [K00417]
* 120816999: ubiquinol-cytochrome c reductase subunit 8 [K00418]
* 120831665: ubiquinol-cytochrome c reductase subunit 9 [K00419]
* ppa1a (120819317): inorganic pyrophosphatase 2, mitochondrial [K01507; EC 3.6.1.1]
* ppa1b (120821116): inorganic pyrophosphatase [K01507; EC 3.6.1.1]
* ppa2 (120825869): inorganic pyrophosphatase 2, mitochondrial [K01507; EC 3.6.1.1]
* 120810035: potassium-transporting ATPase alpha chain 1 [K01542; EC 7.2.2.19]
* 120809652: potassium-transporting ATPase subunit beta-like [K01543; EC 7.2.2.19]
* atp5pb (120829360): F-type H+-transporting ATPase subunit b [K02127]
* atp5mc1 (120828084): F-type H+-transporting ATPase subunit c [K02128]
* atp5mc3a (120833902): F-type H+-transporting ATPase subunit c [K02128]
* 120835683: F-type H+-transporting ATPase subunit c [K02128]
* atp5mea (120832306): F-type H+-transporting ATPase subunit e [K02129]
* atp5mf (120828156): F-type H+-transporting ATPase subunit f [K02130]
* atp5pf (120824707): F-type H+-transporting ATPase subunit 6 [K02131]
* 120830858: F-type H+-transporting ATPase subunit alpha [K02132]
* atp5fa1 (120831839): F-type H+-transporting ATPase subunit alpha [K02132]
* atp5f1b (120827074): ATP synthase subunit beta, mitochondrial [K02133; EC 7.1.2.2]
* atp5f1d (120823821): F-type H+-transporting ATPase subunit delta [K02134]
* atp5f1e (120829050): F-type H+-transporting ATPase subunit epsilon [K02135]
* atp5f1c (120817376): F-type H+-transporting ATPase subunit gamma [K02136]
* atp5po (120817776): F-type H+-transporting ATPase subunit O [K02137]
* atp5pd (120825675): F-type H+-transporting ATPase subunit d [K02138]
* atp5l (120822291): F-type H+-transporting ATPase subunit g [K02140]
* atp6v1h (120816603): V-type H+-transporting ATPase subunit H [K02144]
* atp6v1ab (120811495): V-type proton ATPase catalytic subunit A [K02145; EC 7.1.2.2]
* 120822162: V-type proton ATPase catalytic subunit A-like [K02145; EC 7.1.2.2]
* atp6v1ba (120820490): V-type proton ATPase subunit B, kidney isoform [K02147]
* 120809953: V-type proton ATPase subunit C 1-A-like isoform X1 [K02148]
* 120809959: V-type proton ATPase subunit C 1-A-like [K02148]
* atp6v1d (120807650): V-type H+-transporting ATPase subunit D [K02149]
* atp6v1e1a (120808731): V-type H+-transporting ATPase subunit E [K02150]
* atp6v1e1b (120817712): V-type H+-transporting ATPase subunit E [K02150]
* atp6v1f (120817923): V-type H+-transporting ATPase subunit F [K02151]
* atp6v1g1 (120831780): V-type H+-transporting ATPase subunit G [K02152]
* atp6v0e1 (120817560): V-type H+-transporting ATPase subunit e [K02153]
* atpv0e2 (120825512): V-type H+-transporting ATPase subunit e [K02153]
* tcirg1b (120816859): T cell immune regulator 1, ATPase H+ transporting V0 subunit a3b [K02154]
* atp6v0a1b (120819027): V-type proton ATPase 116 kDa subunit a isoform X1 [K02154]
* atp6v0a1a (120828236): V-type proton ATPase 116 kDa subunit a isoform X1 [K02154]
* atp6v0a2b (120830766): V-type proton ATPase 116 kDa subunit a [K02154]
* atp6v0a2a (120832226): V-type proton ATPase 116 kDa subunit a2 [K02154]
* atp6v0cb (120818967): V-type H+-transporting ATPase 16kDa proteolipid subunit [K02155]
* atp6v0ca (120827203): V-type H+-transporting ATPase 16kDa proteolipid subunit [K02155]
* 120819549: uncharacterized protein LOC120819549 isoform X1 [K02257; EC 2.5.1.141]
* 120819615: cytochrome c oxidase assembly protein subunit 11 [K02258]
* 120820193: cytochrome c oxidase assembly protein COX15 homolog [K02259; EC 1.17.99.9]
* 120833490: cytochrome c oxidase assembly protein subunit 17 [K02260]
* 120832109: cytochrome c oxidase subunit 5A, mitochondrial-like [K02264]
* 120820809: cytochrome c oxidase subunit 5B, mitochondrial-like [K02265]
* 120830661: cytochrome c oxidase subunit 6A, mitochondrial [K02266]
* 120810881: cytochrome c oxidase subunit 6B1 [K02267]
* 120835768: cytochrome c oxidase subunit 6c [K02268]
* 120823980: cytochrome c oxidase subunit 7A2, mitochondrial [K02270]
* 120821909: cytochrome c oxidase subunit 7b [K02271]
* 120831151: cytochrome c oxidase subunit 7c [K02272]
* si:dkey-85n7.8 (120814267): cytochrome c oxidase subunit 8 [K02273]
* 120832870: cytochrome c oxidase subunit 8 [K02273]
* atp6v0b (120816062): V-type H+-transporting ATPase 21kDa proteolipid subunit [K03661]
* atp6ap1a (120829284): V-type H+-transporting ATPase S1 subunit [K03662]
* atp6ap1b (120829712): V-type H+-transporting ATPase S1 subunit [K03662]
* ndufs4 (120830897): NADH dehydrogenase (ubiquinone) Fe-S protein 4 [K03937]
* ndufs5 (120826848): NADH dehydrogenase (ubiquinone) Fe-S protein 5 [K03938]
* ndufs6 (120826808): NADH dehydrogenase (ubiquinone) Fe-S protein 6 [K03939]
* ndufv3 (120834206): NADH dehydrogenase (ubiquinone) flavoprotein 3 [K03944]
* ndufa1 (120817292): NADH dehydrogenase (ubiquinone) 1 alpha subcomplex subunit 1 [K03945]
* ndufa2 (120821598): NADH dehydrogenase (ubiquinone) 1 alpha subcomplex subunit 2 [K03946]
* ndufa3 (120811066): NADH dehydrogenase (ubiquinone) 1 alpha subcomplex subunit 3 [K03947]
* ndufa4b (120819147): NADH dehydrogenase (ubiquinone) 1 alpha subcomplex subunit 4 [K03948]
* ndufa4a (120827626): NADH dehydrogenase (ubiquinone) 1 alpha subcomplex subunit 4 [K03948]
* ndufa4l2a (120829385): NADH dehydrogenase (ubiquinone) 1 alpha subcomplex subunit 4 [K03948]
* 120835786: NADH dehydrogenase (ubiquinone) 1 alpha subcomplex subunit 4 [K03948]
* ndufa5 (120817263): NADH dehydrogenase (ubiquinone) 1 alpha subcomplex subunit 5 [K03949]
* ndufa6 (120827406): NADH dehydrogenase (ubiquinone) 1 alpha subcomplex subunit 6 [K03950]
* ndufa7 (120824336): NADH dehydrogenase (ubiquinone) 1 alpha subcomplex subunit 7 [K03951]
* ndufa8 (120832294): NADH dehydrogenase (ubiquinone) 1 alpha subcomplex subunit 8 [K03952]
* ndufa9a (120809585): NADH dehydrogenase (ubiquinone) 1 alpha subcomplex subunit 9 [K03953]
* 120812513: NADH dehydrogenase (ubiquinone) 1 alpha subcomplex subunit 9 [K03953]
* ndufa10 (120833607): NADH dehydrogenase (ubiquinone) 1 alpha subcomplex subunit 10 [K03954]
* ndufab1b (120827481): NADH dehydrogenase (ubiquinone) 1 alpha/beta subcomplex 1, acyl-carrier protein [K03955]
* ndufa11 (120823439): NADH dehydrogenase (ubiquinone) 1 alpha subcomplex subunit 11 [K03956]
* 120807960: NADH dehydrogenase (ubiquinone) 1 beta subcomplex subunit 1 [K03957]
* ndufb2 (120818321): NADH dehydrogenase (ubiquinone) 1 beta subcomplex subunit 2 [K03958]
* ndufb3 (120816257): NADH dehydrogenase (ubiquinone) 1 beta subcomplex subunit 3 [K03959]
* ndufb4 (120811909): NADH dehydrogenase (ubiquinone) 1 beta subcomplex subunit 4 [K03960]
* ndufb5 (120823976): NADH dehydrogenase (ubiquinone) 1 beta subcomplex subunit 5 [K03961]
* ndufb6 (120825584): NADH dehydrogenase (ubiquinone) 1 beta subcomplex subunit 6 [K03962]
* ndufb7 (120825756): NADH dehydrogenase (ubiquinone) 1 beta subcomplex subunit 7 [K03963]
* ndufb8 (120819297): NADH dehydrogenase (ubiquinone) 1 beta subcomplex subunit 8 [K03964]
* ndufb9 (120827062): NADH dehydrogenase (ubiquinone) 1 beta subcomplex subunit 9 [K03965]
* ndufb10 (120828492): NADH dehydrogenase (ubiquinone) 1 beta subcomplex subunit 10 [K03966]
* ndufc1 (120817666): NADH dehydrogenase (ubiquinone) 1 subunit C1 [K03967]
* ndufc2 (120829331): NADH dehydrogenase (ubiquinone) 1 subunit C2 [K03968]
* 120820542: cytochrome c [K08738]
* 120834530: cytochrome c-b [K08738]
* ndufb11 (120829238): NADH dehydrogenase (ubiquinone) 1 beta subcomplex subunit 11 [K11351]
* ndufa12 (120815701): NADH dehydrogenase (ubiquinone) 1 alpha subcomplex subunit 12 [K11352]
* ndufa13 (120815820): NADH dehydrogenase (ubiquinone) 1 alpha subcomplex subunit 13 [K11353]
* 120819251: phospholysine phosphohistidine inorganic pyrophosphate phosphatase [K11725; EC 3.6.1.1, 3.1.3.-]

Name of this pathway: Oxidative phosphorylation - Gasterosteus aculeatus (three-spined stickleback)
KEGG pathway gat00190
Class: Metabolism > Energy metabolism

Modules complete in this genome
* NADH dehydrogenase (ubiquinone) Fe-S protein/flavoprotein complex, mitochondria (M00143)
* NADH dehydrogenase (ubiquinone) 1 alpha subcomplex (M00146)
* NADH dehydrogenase (ubiquinone) 1 beta subcomplex (M00147)
* V-type ATPase, eukaryotes (M00160)
